# A6HG65
Organism: Rattus norvegicus (translated from human by orthology)
Modification: phosphorylation

Substrates and sites (the sources may list a subunit or partner of the modifying enzyme):
Smad1: Thr325 [PhosphoSite, SIGNOR, dbPTM; PMID 21690388]